# PLCB1
Organism: Homo sapiens
Evidence: text mining, prediction, high-throughput screens or automatic expansion of pathway diagrams; not curated as such by hand
Identifier: Q9NQ66
Protein name: 1-phosphatidylinositol 4,5-bisphosphate phosphodiesterase beta-1

Text-mined or predicted regulation:
- CDK2 (Cyclin-dependent kinase 2) acts on PLCB1 [NetworKIN; PMID 17570479]
- GSK3B (Glycogen synthase kinase-3 beta) acts on PLCB1 [NetworKIN; PMID 17570479]
- MAPK14 (Mitogen-activated protein kinase 14) acts on PLCB1 [NetworKIN; PMID 17570479]
- AR (Androgen receptor) regulates transcription of PLCB1 [HTRIdb, ReMap, DoRothEA confidence D; PMID 20610535]
- CTCF (Transcriptional repressor CTCF) induces transcription of PLCB1 [ExTRI, PAZAR, ReMap, DoRothEA confidence B; PMID 21494683]
- E2F4 (Transcription factor E2F4) regulates transcription of PLCB1 [HTRIdb, PAZAR, DoRothEA confidence D; PMID 17531812]
- PAX6 (Paired box protein Pax-6) induces transcription of PLCB1 [ExTRI, JASPAR, ReMap, DoRothEA confidence C; PMID 21494683]
- Transcription factors without a cited paper, each regulates transcription of PLCB1: AHR, PGR, TCF12, TCF4 [ARACNe-GTEx, ReMap, DoRothEA confidence C]; ARID3A, ARNT, ASCL1, ATF2, ATF3, ATF4, BACH1, BACH2, BATF, CDX2, CEBPB, CEBPG, CREB1, CUX1, DUX4, EBF1, ELF3, EOMES, ERG, FOSL1, FOSL2, FOXA2, FOXM1, FOXO1, GABPA, GATA1, GATA6, GTF2B, HHEX, HIF1A, HNF1B, HNF4G, HOXA9, HOXB13, IRF4, JUN, JUND, KMT2A, LYL1, MAFB, MAFF, MAFG, MAFK, MEF2A, MEIS1, MYB, MYBL2, MYOD1, NANOG, NCOA3, NFE2, NFE2L1, NFE2L2, NFIC, NME2, NR3C1, NR4A1, ONECUT1, OTX2, PAX8, PDX1, POU2F2, POU4F2, POU5F1, PPARG, PROX1, RBPJ, RELA, SETDB1, SIX2, SMAD1, SMAD3, SOX11, SOX13, SPIB, STAT3, TBX21, TCF3, TCF7L2, TEAD4, TWIST1, XBP1, YY1, ZNF143, ZNF175, ZNF217, ZNF92 [ReMap, DoRothEA confidence D]; CEBPA, ESR1, FOS, FOXA1, GATA2, GATA3, HNF4A, RUNX1, SOX2, SPI1, STAT1, TAL1, TFAP2C, TP53 [PAZAR, ReMap, DoRothEA confidence B]; E2F1, EGR1, ETS1, MITF, PRDM14 [PAZAR, DoRothEA confidence D]; FOXP1 [ARACNe-GTEx, HOCOMOCO, ReMap, DoRothEA confidence B]; NR2F2, SMAD4, VDR [HOCOMOCO, ReMap, DoRothEA confidence C]; NR2F6, PBX3, RUNX2, RXRA [JASPAR, ReMap, DoRothEA confidence C]; RAD21 [ENCODE-proximal]
- Phosphorylation at Ser982 by CDK2 [KEA; PMID 17570479]; GSK3B [KEA; PMID 17570479]; MAPK14 [KEA; PMID 17570479]